Arginine biosynthesis in Candidatus Hepatoplasma crinochetorum Av

Genome GCF_000582535.1 (Mycoplasmota); 1 of 12 orthologous groups present.

- ArgF, Ornithine carbamoyltransferase (COG0078; EC 2.1.3.3): X271_RS01125 (WP_025208634.1, 330 aa)
  carbamoyl phosphate + L-ornithine = L-citrulline + phosphate + H(+)
Not found in this genome: ArgA (COG1246), ArgJ (COG1364), ArgB (COG0548), ArgC (COG0002), ArgD (COG0160), ArgD (COG4992), ArgE (COG0624), CarA (COG0505), CarB (COG0458), ArgG (COG0137), ArgH (COG0165)
